Purine nucleoside salvage in Niastella yeongjuensis

Class: Purine metabolism. Proteins placed by automatic annotation (unreviewed entries).

Other members. Genes: A4H97_25995 (A0A1V9F122), A4H97_20285 (A0A1V9FC53)
